Nucleotide-like (purinergic) receptors

Organism: Danio rerio
Source: Reactome R-DRE-418038

Inferred computationally, by protein orthology, from the curated human pathway; names of forms and residue numbers follow that pathway's proteins.

References, PMID: 16805422, 19008000

Part of: Class A/1 (Rhodopsin-like receptors)
Contains the pathways:
- Adenosine P1 receptors
- P2Y receptors

Genes (sub-pathways included) (14): A0A0N4STT7, A0A8M9QB08, E7FET7, E7FEY4, LOC108179103, LOC793750, adora1b, adora2aa, adora2b, adora3a.2, lpar6a, p2ry1, p2ry10, p2ry12